Organism: Croceibacterium soli. Proteins placed by automatic annotation (unreviewed entries).

Other members. Genes: efp (GRI75_04175, A0A6I4UPW1)

Pathway: polypeptide chain elongation (protein biosynthesis) in Croceibacterium soli.
